Inorganic Ion Transport and Metabolism in Frankia inefficax EuI1c
Subsystem of EMBL GEMs Frankia inefficax EuI1c, a genome-scale metabolic model of Frankia inefficax EuI1c. It holds 23 reactions and 10 genes.
The model file names no subsystems; reactions are grouped by the subsystem or pathway that their identifiers have in BiGG, VMH, KEGG or MetaCyc, so a group may be only a fragment of its pathway.

reaction | equation | compartment | EC | gene rule | PMID
ENTERGLCT1: Glycosyl transferase | Enterochelin + UDPglucose -> H+ + UDP + Enterobactin monoglycosylated | cytosol | - | WP_013423174.1 | -
ENTERGLCT2: Glycosyl transferase | UDPglucose + Enterobactin monoglycosylated -> H+ + UDP + Salmochelin-S4 | cytosol | - | WP_013423174.1 | -
FDMO: FMNH2-dependent monooxygenase | Reduced FMN + Isethionic acid + O2 -> FMN + Glycolaldehyde + H+ + H2O + Sulfite | cytosol | 1.14.14.5 | WP_013425343.1 | -
FDMO2: FMNH2-dependent monooxygenase (methanesulfonate) | Reduced FMN + Methanesulfonate + O2 -> Formaldehyde + FMN + H+ + H2O + Sulfite | cytosol | 1.14.14.5 | WP_013425343.1 | -
FDMO3: FMNH2-dependent monooxygenase (ethanesulfonate) | Ethanesulfonate + Reduced FMN + O2 -> Acetaldehyde + FMN + H+ + H2O + Sulfite | cytosol | - | WP_013425343.1 | -
FDMO4: FMNH2-dependent monooxygenase (butanesulfonate) | Butanesulfonate + Reduced FMN + O2 -> Butanal + FMN + H+ + H2O + Sulfite | cytosol | 1.14.14.5 | WP_013425343.1 | -
FDMO6: FMNH2-dependent monooxygenase (sulfoacetate) | Reduced FMN + O2 + Sulfoacetate -> FMN + Glyoxylate + H+ + H2O + Sulfite | cytosol | - | WP_013425343.1 | -
FEENTERtex: Enterochelin transport (secretion periplasm) | Enterochelin [periplasm] + H+ [periplasm] -> H+ [cytosol] + Enterochelin [extracellular space] | several | - | - | -
NAt3_2pp: Sodium proton antiporter (H:NA is 2) (periplasm) | Sodium [cytosol] + 2 H+ [periplasm] -> 2 H+ [cytosol] + Sodium [periplasm] | several | - | WP_013426033.1 | -
NAt3pp: Sodium transport out via proton antiport (cytoplasm to periplasm) | Sodium [cytosol] + H+ [periplasm] -> H+ [cytosol] + Sodium [periplasm] | several | - | WP_013422038.1 | -
NH4tpp: Ammonia reversible transport (periplasm) | Ammonium [periplasm] <-> Ammonium [cytosol] | several | - | none (spontaneous) | -
NI2t3pp: Nickle (Ni+2) transport out via proton antiport (periplasm) | Nickel [cytosol] + H+ [periplasm] -> H+ [cytosol] + Nickel [periplasm] | several | - | WP_013424483.1 or WP_013425947.1 | -
O2tpp: O2 transport via diffusion (periplasm) | O2 [periplasm] <-> O2 [cytosol] | several | - | none (spontaneous) | -
SALCHS4tex: Salmochelin S4 transport secretion periplasm | H+ [periplasm] + Salmochelin-S4 [periplasm] -> H+ [cytosol] + Salmochelin-S4 [extracellular space] | several | - | - | -
COBALT2t3pp: Cobalt (Co+2) transport out via proton antiport (periplasm) | Co2+ [cytosol] + H+ [periplasm] -> H+ [cytosol] + Co2+ [periplasm] | several | - | WP_013424483.1 or WP_013425947.1 | -
COBALT2tpp: Cobalt transport in via permease (no H+) | Co2+ [periplasm] -> Co2+ [cytosol] | several | - | - | -
FE2abcpp: Iron (II) transport via ABC system (periplasm) | ATP [cytosol] + H2O [cytosol] + Fe2+ [periplasm] -> ADP [cytosol] + Fe2+ [cytosol] + H+ [cytosol] + Phosphate [cytosol] | several | - | WP_013427015.1 | -
FE2t3pp: Iron (Fe+2) transport out via proton antiport (periplasm) | Fe2+ [cytosol] + H+ [periplasm] -> H+ [cytosol] + Fe2+ [periplasm] | several | - | WP_013425947.1 | -
FEROpp: Ferroxidase | 4 Fe2+ + 4 H+ + O2 -> 4 Fe3+ + 2 H2O | periplasm | 1.16.3.1 | - | -
Kt2pp: Potassium transport in via proton symport (periplasm) | H+ [periplasm] + Potassium [periplasm] -> H+ [cytosol] + Potassium [cytosol] | several | - | WP_013422530.1 or WP_013423335.1 | -
Kt3pp: Potassium transport out via proton antiport (periplasm) | Potassium [cytosol] + H+ [periplasm] -> H+ [cytosol] + Potassium [periplasm] | several | - | WP_013422038.1 or WP_041260965.1 | -
ZN2t3pp: Zinc (Zn+2) transport out via proton antiport (periplasm) | Zinc [cytosol] + H+ [periplasm] -> H+ [cytosol] + Zinc [periplasm] | several | - | WP_013424483.1 or WP_013425947.1 | -
ZN2tpp: Zinc transport in via permease (no H+) | Zinc [periplasm] -> Zinc [cytosol] | several | - | - | -

Genes: WP_013424483.1, WP_013425947.1, WP_013423174.1, WP_013425343.1, WP_013427015.1, WP_013422530.1, WP_013423335.1, WP_013422038.1, WP_041260965.1, WP_013426033.1